A KEGG organism pathway
Organism: Xanthomonas euvesicatoria pv. citrumelo F1 (Prokaryotes > Bacteria > other Gammaproteobacteria > Xanthomonas)
Derived from the reference map by orthology, which does not show that the pathway is active here.

[Genes]
rpoB (XACM_0944): DNA-directed RNA polymerase subunit beta [K03043; EC 2.7.7.6]
rpoC (XACM_0945): DNA-directed RNA polymerase subunit beta' [K03046; EC 2.7.7.6]
rpoA (XACM_0977): DNA-directed RNA polymerase subunit alpha [K03040; EC 2.7.7.6]
rpoZ (XACM_3282): DNA-directed RNA polymerase subunit omega [K03060; EC 2.7.7.6]

This pathway is RNA polymerase - Xanthomonas euvesicatoria pv. citrumelo F1.
KEGG pathway xax03020
Class: Genetic Information Processing > Transcription
